Organism: Mus musculus (translated from human by orthology)
Evidence: text mining, prediction, high-throughput screens or automatic expansion of pathway diagrams; not curated as such by hand

Text-mined or predicted regulation:
1. E2f4 (Transcription factor E2F4) regulates transcription of [this gene product] [HTRIdb, PAZAR, DoRothEA confidence D; PMID 17531812]
2. Transcription factors without a cited paper, each regulates transcription of [this gene product]: Cebpa, E2f1, Ets1, Foxa1, Hnf4a [PAZAR, DoRothEA confidence D]; Foxj2 [ReMap, DoRothEA confidence D]

Target: Mrps21
Identifier: P58059
Protein name: Small ribosomal subunit protein bS21m